L-alanine degradation via dehydrogenase pathway in Acrocarpospora corrugata

Class: Amino-acid degradation. Proteins placed by automatic annotation (unreviewed entries).

Sub-pathway: NH(3) and pyruvate from L-alanine
Step 1 of 1: alanine dehydrogenase (EC 1.4.1.1). Genes: ald (Acor_61900, A0A5M3WAB1), Acor_58940 (A0A5M3WBH5)
  L-alanine + NAD(+) + H2O = pyruvate + NH4(+) + NADH + H(+) [RHEA:18405]
